Reproductive meristem phase change

Organism: Humulus lupulus
Source: Plant Reactome R-HLH-9608575; GO: vegetative to reproductive phase transition of meristem (GO:0010228)

Inferred computationally, by protein orthology, from the curated rice pathway; names of forms and residue numbers follow that pathway's proteins.

Part of: Reproductive structure development

Steps (the source gives no order; links and order are inferred where one step's product is used by another):

(1) Localization of GRF6
HUMLU_hap_006489F.g6.t1 [cytosol] -> HUMLU_hap_006489F.g6.t1 [nucleoplasm]
Leads to: step 2

(2) GRF6:GIF1 complex formation
HUMLU_hap_006717F.g1.t1 + HUMLU_hap_006489F.g6.t1 -> GRF6:GIF1 complex
Location: nucleoplasm
Where:
  GRF6:GIF1 complex = complex of HUMLU_hap_006717F.g1.t1, HUMLU_hap_006489F.g6.t1

(3) Localization of SNB
HUMLU_hap_006879F.g4.t1 [cytosol] -> HUMLU_hap_006879F.g4.t1 [nucleoplasm]
Leads to: step 4

(4) SNB:ASP1 complex formation
Homologues of TPR2 + HUMLU_hap_006879F.g4.t1 -> SNB:ASP1 complex
Location: nucleoplasm
Where:
  Homologues of TPR2 = any of HUMLU_hap_000854F_012.g6.t6, HUMLU_hap_003363F_003.g1.t4
  SNB:ASP1 complex = complex of HUMLU_hap_006879F.g4.t1, Homologues of TPR2

(5) Localization of SPL17
Homologues of SPL17 [cytosol] -> Homologues of SPL17 [nucleoplasm]
Where:
  Homologues of SPL17 = any of HUMLU_hap_004267F.g4.t1, HUMLU_hap_001992F_003.g1.t1, HUMLU_hap_004267F.g3.t2, HUMLU_hap_002404F.g6.t1

(6) Localization of SPL14
Homologues of IPA1 (SPL14) [cytosol] -> Homologues of IPA1 (SPL14) [nucleoplasm]
Where:
  Homologues of IPA1 (SPL14) = any of HUMLU_hap_004267F.g4.t1, HUMLU_hap_001992F_003.g1.t1, HUMLU_hap_004267F.g3.t2, HUMLU_hap_002404F.g6.t1

(7) Conversion of inactive cytokinin to active cytokinin
H2O + 9-ribosyl-trans-zeatin 5'-phosphate [cytosol] -> trans-zeatin [cytosol] + D-ribose 5-phosphate [cytosol]
Catalyst: HUMLU_hap_003491F.g3.t1 [cytosol], hydrolase activity, hydrolyzing N-glycosyl compounds (EC 3.2.2)
Where:
  D-ribose 5-phosphate = D-ribofuranose 5-phosphate(2-)

(8) Localization of AFB2
Homologues of AFB2 [cytosol] -> Homologues of TIR1 [nucleoplasm]
Where:
  Homologues of AFB2 = any of HUMLU_hap_001354F_004.g5.t1, HUMLU_hap_002225F_004.g1.t1, HUMLU_hap_007275F.g7.t1, HUMLU_hap_003735F.g11.t1
  Homologues of TIR1 = any of HUMLU_hap_001354F_004.g5.t1, HUMLU_hap_002225F_004.g1.t1, HUMLU_hap_007275F.g7.t1, HUMLU_hap_003735F.g11.t1

(9) Localization of TIR1
Homologues of AFB2 [cytosol] -> Homologues of TIR1 [nucleoplasm]

Participating genes (14): HUMLU_hap_000854F_012.g6.t6, HUMLU_hap_001354F_004.g5.t1, HUMLU_hap_001992F_003.g1.t1, HUMLU_hap_002225F_004.g1.t1, HUMLU_hap_002404F.g6.t1, HUMLU_hap_003363F_003.g1.t4, HUMLU_hap_003491F.g3.t1, HUMLU_hap_003735F.g11.t1, HUMLU_hap_004267F.g3.t2, HUMLU_hap_004267F.g4.t1, HUMLU_hap_006489F.g6.t1, HUMLU_hap_006717F.g1.t1, HUMLU_hap_006879F.g4.t1, HUMLU_hap_007275F.g7.t1